Photosynthesis > photophosphorylation > cytochrome b6/f complex > assembly
Oryza sativa Kitaake, MapMan bin assignment (PLAZA 5.0)

Identifier: 1.1.2.9
Parent bin: Photosynthesis > photophosphorylation > cytochrome b6/f complex
Child terms with annotated genes: Photosynthesis > photophosphorylation > cytochrome b6/f complex > assembly > CCB cytochrome b6 maturation system (system IV) (4); Photosynthesis > photophosphorylation > cytochrome b6/f complex > assembly > CCS cytochrome f/c6 maturation system (system II) (5); Photosynthesis > photophosphorylation > cytochrome b6/f complex > assembly > assembly factor (HCF153) (1); Photosynthesis > photophosphorylation > cytochrome b6/f complex > assembly > assembly factor (HCF222) (1); Photosynthesis > photophosphorylation > cytochrome b6/f complex > assembly > assembly factor (HCF164) (1); Photosynthesis > photophosphorylation > cytochrome b6/f complex > assembly > assembly factor (DAC) (1)

Photosynthesis > photophosphorylation > cytochrome b6/f complex > assembly > CCB cytochrome b6 maturation system (system IV) (4):
- OsKitaake01g485300
- OsKitaake04g288000
- OsKitaake10g163100
- OsKitaake11g149900

Photosynthesis > photophosphorylation > cytochrome b6/f complex > assembly > CCS cytochrome f/c6 maturation system (system II) (5):
- OsKitaake03g354000
- OsKitaake11g025500
- OsKitaake12g029200
- OsKitaake06g252700
- OsKitaake10g165833

Photosynthesis > photophosphorylation > cytochrome b6/f complex > assembly > assembly factor (HCF153) (1):
OsKitaake01g466900

Photosynthesis > photophosphorylation > cytochrome b6/f complex > assembly > assembly factor (HCF222) (1):
OsKitaake03g216100

Photosynthesis > photophosphorylation > cytochrome b6/f complex > assembly > assembly factor (HCF164) (1):
- OsKitaake03g351700

Photosynthesis > photophosphorylation > cytochrome b6/f complex > assembly > assembly factor (DAC) (1):
OsKitaake01g368800
